# Cell cycle organisation > DNA replication > elongation > DNA polymerase delta complex > component POLD1

Organism: Oryza sativa ssp. japonica
Source: MapMan bin assignment (PLAZA 5.0)

Genes assigned to this bin (1):
- LOC4349968 (DNA polymerase delta catalytic subunit-like)

Identifier: 13.2.3.2.1
Parent bin: Cell cycle organisation > DNA replication > elongation > DNA polymerase delta complex
